Organism: Brassica rapa
Source: MapMan bin assignment (PLAZA 5.0)

Genes assigned to this bin (1):
- BraA07t31758Z

MapMan bin: RNA processing > RNA surveillance > exosome complex > associated co-factor activities > SUPERKILLER (SKI) regulation complex > component SKI3
Identifier: 16.4.1.2.6.2
Parent bin: RNA processing > RNA surveillance > exosome complex > associated co-factor activities > SUPERKILLER (SKI) regulation complex
